# Valine, leucine and isoleucine biosynthesis - Haliscomenobacter hydrossis
KEGG pathway hhy00290
Organism: Haliscomenobacter hydrossis (Prokaryotes > Bacteria > Bacteroidota > Haliscomenobacter)
Projected from a reference pathway through KEGG orthologs, so not all of it need apply to this organism.
Class: Metabolism > Amino acid metabolism

## Valine/isoleucine biosynthesis, pyruvate => valine / 2-oxobutanoate => isoleucine (module M00019, complete in this genome)
(1) Pyruvate => (S)-2-Acetolactate. (S)-2-Acetolactate + CO2 <=> 2 Pyruvate (R00226, EC 2.2.1.6). Catalysed by acetolactate synthase I/II/III large subunit: Halhy_6525; acetolactate synthase I/III small subunit: Halhy_6524.
(2) (S)-2-Acetolactate <=> 3-Hydroxy-3-methyl-2-oxobutanoic acid (R05071, EC 1.1.1.86). Catalysed by ketol-acid reductoisomerase: Halhy_5960.
(3) 3-Hydroxy-3-methyl-2-oxobutanoic acid <=> (R)-2,3-Dihydroxy-3-methylbutanoate. (R)-2,3-Dihydroxy-3-methylbutanoate + NADP+ <=> 3-Hydroxy-3-methyl-2-oxobutanoic acid + NADPH + H+ (R04440, EC 1.1.1.86). Catalysed by ketol-acid reductoisomerase: Halhy_5960.
Alternative to steps 2-3: (S)-2-Acetolactate => (R)-2,3-Dihydroxy-3-methylbutanoate. (R)-2,3-Dihydroxy-3-methylbutanoate + NADP+ <=> (S)-2-Acetolactate + NADPH + H+ (R04439, EC 1.1.1.86). Catalysed by ketol-acid reductoisomerase: Halhy_5960.
(4) (R)-2,3-Dihydroxy-3-methylbutanoate => 3-Methyl-2-oxobutanoic acid. (R)-2,3-Dihydroxy-3-methylbutanoate <=> 3-Methyl-2-oxobutanoic acid + H2O (R04441, EC 4.2.1.9). Catalysed by dihydroxy-acid dehydratase: Halhy_6526.
(5) 3-Methyl-2-oxobutanoic acid => L-Valine. L-Valine + 2-Oxoglutarate <=> 3-Methyl-2-oxobutanoic acid + L-Glutamate (R01214, EC 2.6.1.42). Catalysed by branched-chain amino acid aminotransferase: Halhy_5627, Halhy_6523.
(6) New starting compound: 2-Oxobutanoate => (S)-2-Aceto-2-hydroxybutanoate. Pyruvate + 2-Oxobutanoate <=> (S)-2-Aceto-2-hydroxybutanoate + CO2 (R08648, EC 2.2.1.6). Catalysed by acetolactate synthase I/II/III large subunit: Halhy_6525; acetolactate synthase I/III small subunit: Halhy_6524.
(7) (S)-2-Aceto-2-hydroxybutanoate <=> (R)-3-Hydroxy-3-methyl-2-oxopentanoate (R05069, EC 1.1.1.86). Catalysed by ketol-acid reductoisomerase: Halhy_5960.
(8) (R)-3-Hydroxy-3-methyl-2-oxopentanoate <=> (R)-2,3-Dihydroxy-3-methylpentanoate. (R)-2,3-Dihydroxy-3-methylpentanoate + NADP+ <=> (R)-3-Hydroxy-3-methyl-2-oxopentanoate + NADPH + H+ (R05068, EC 1.1.1.86). Catalysed by ketol-acid reductoisomerase: Halhy_5960.
(9) (R)-2,3-Dihydroxy-3-methylpentanoate => (S)-3-Methyl-2-oxopentanoic acid. (R)-2,3-Dihydroxy-3-methylpentanoate <=> (S)-3-Methyl-2-oxopentanoic acid + H2O (R05070, EC 4.2.1.9). Catalysed by dihydroxy-acid dehydratase: Halhy_6526.
(10) (S)-3-Methyl-2-oxopentanoic acid => L-Isoleucine. L-Isoleucine + 2-Oxoglutarate <=> (S)-3-Methyl-2-oxopentanoic acid + L-Glutamate (R02199, EC 2.6.1.42). Catalysed by branched-chain amino acid aminotransferase: Halhy_5627, Halhy_6523.

## Isoleucine biosynthesis, pyruvate => 2-oxobutanoate (module M00535, complete in this genome)
(1) Pyruvate => (R)-2-Methylmalate. Acetyl-CoA + Pyruvate + H2O <=> (R)-2-Methylmalate + CoA (R07399, EC 2.3.3.21). Catalysed by (R)-citramalate synthase: Halhy_2015.
(2) (R)-2-Methylmalate => 2-Methylmaleate. (R)-2-Methylmalate <=> 2-Methylmaleate + H2O (R03896, EC 4.2.1.35). Catalysed by 3-isopropylmalate/(R)-2-methylmalate dehydratase large subunit: Halhy_2013; 3-isopropylmalate/(R)-2-methylmalate dehydratase small subunit: Halhy_2014.
(3) 2-Methylmaleate => D-erythro-3-Methylmalate. 2-Methylmaleate + H2O <=> D-erythro-3-Methylmalate (R03898, EC 4.2.1.35). Catalysed by 3-isopropylmalate/(R)-2-methylmalate dehydratase large subunit: Halhy_2013; 3-isopropylmalate/(R)-2-methylmalate dehydratase small subunit: Halhy_2014.
(4) D-erythro-3-Methylmalate => 2-Oxobutanoate. 2-Oxobutanoate + CO2 + NADH + H+ <=> D-erythro-3-Methylmalate + NAD+ (R00994, EC 1.1.1.85). Catalysed by 3-isopropylmalate dehydrogenase: Halhy_2016, Halhy_5951.

## Leucine biosynthesis, 2-oxoisovalerate => 2-oxoisocaproate (module M00432, complete in this genome)
(1) 3-Methyl-2-oxobutanoic acid + Acetyl-CoA => alpha-Isopropylmalate. alpha-Isopropylmalate + CoA <=> Acetyl-CoA + 3-Methyl-2-oxobutanoic acid + H2O (R01213, EC 2.3.3.13). Catalysed by 2-isopropylmalate synthase: Halhy_5952.
(2) alpha-Isopropylmalate <=> (2R,3S)-3-Isopropylmalate. alpha-Isopropylmalate <=> 2-Isopropylmaleate + H2O (R03968, EC 4.2.1.33). Catalysed by 3-isopropylmalate/(R)-2-methylmalate dehydratase large subunit: Halhy_2013; 3-isopropylmalate/(R)-2-methylmalate dehydratase small subunit: Halhy_2014. Then: (2R,3S)-3-Isopropylmalate <=> 2-Isopropylmaleate + H2O (R04001, EC 4.2.1.33). Catalysed by 3-isopropylmalate/(R)-2-methylmalate dehydratase large subunit: Halhy_2013; 3-isopropylmalate/(R)-2-methylmalate dehydratase small subunit: Halhy_2014.
(3) (2R,3S)-3-Isopropylmalate => 4-Methyl-2-oxopentanoate. (2R,3S)-3-Isopropylmalate + NAD+ <=> (2S)-2-Isopropyl-3-oxosuccinate + NADH + H+ (R04426, EC 1.1.1.85). Catalysed by 3-isopropylmalate dehydrogenase: Halhy_2016, Halhy_5951. Then: 4-Methyl-2-oxopentanoate + CO2 <=> (2S)-2-Isopropyl-3-oxosuccinate (R01652). Non-enzymatic.

## Further reactions
L-Leucine <=> 4-Methyl-2-oxopentanoate. L-Leucine + 2-Oxoglutarate <=> 4-Methyl-2-oxopentanoate + L-Glutamate (R01090, EC 2.6.1.42). Catalysed by branched-chain amino acid aminotransferase: Halhy_5627, Halhy_6523.

## Modules complete in this genome
Valine/isoleucine biosynthesis, pyruvate => valine / 2-oxobutanoate => isoleucine (M00019)
Isoleucine biosynthesis, pyruvate => 2-oxobutanoate (M00535)
Leucine biosynthesis, 2-oxoisovalerate => 2-oxoisocaproate (M00432)
